Lipopolysaccharide biosynthesis in Shigella sonnei Ss046

Class: Bacterial outer membrane biogenesis. Proteins placed by automatic annotation (unreviewed entries).

Member: 3-deoxy-manno-octulosonate-8-phosphatase (EC 3.1.3.45). Genes: yrbI (SSON_3346, Q3YX43)
  3-deoxy-alpha-D-manno-2-octulosonate-8-phosphate + H2O = 3-deoxy-alpha-D-manno-oct-2-ulosonate + phosphate [RHEA:11500]
Member: Kdo2-lipid IVA acyltransferase (EC 2.3.1.241). Genes: htrB (SSON_1074, Q3Z362)
  an alpha-Kdo-(2->4)-alpha-Kdo-(2->6)-lipid IVA + a fatty acyl-[ACP] = an alpha-Kdo-(2->4)-alpha-Kdo-(2->6)-(acyl)-lipid IVA + holo-[ACP] [RHEA:69396]
Member: acyl-Kdo2-lipid IVA acyltransferase (EC 2.3.1.243). Genes: msbB2 (SSON_P182, Q3YTG0), msbB (SSON_1286, Q3Z2L3)
  an alpha-Kdo-(2->4)-alpha-Kdo-(2->6)-(acyl)-lipid IVA + a fatty acyl-[ACP] = an alpha-Kdo-(2->4)-alpha-Kdo-(2->6)-lipid A + holo-[ACP] [RHEA:69400]
Member: Kdo2-lipid IVA palmitoleoyltransferase (EC 2.3.1.242). Genes: ddg (SSON_2469, Q3YZF2)
  an alpha-Kdo-(2->4)-alpha-Kdo-(2->6)-lipid IVA + a fatty acyl-[ACP] = an acyl-alpha-Kdo-(2->4)-alpha-Kdo-(2->6)-lipid IVA + holo-[ACP] [RHEA:74287]
Member: Kdo2-lipid A phosphotransferase (EC 2.7.4.29). Genes: lpxT (SSON_2230, Q3Z032)
  an alpha-Kdo-(2->4)-alpha-Kdo-(2->6)-lipid A + di-trans,octa-cis-undecaprenyl diphosphate = an alpha-D-Kdo-(2->4)-alpha-D-Kdo-(2->6)-lipid A 1-diphosphate + di-trans,octa-cis-undecaprenyl phosphate [RHEA:74291]
